MapMan bin: Redox homeostasis > ascorbate-based redox regulation > peroxisomal/microsomal ascorbate peroxidase (APX)
Species: Physcomitrium patens
Database: MapMan bin assignment (MapMan store resource 542)
Identifier: 10.5.2
Parent bin: Redox homeostasis > ascorbate-based redox regulation

Genes assigned to this bin (1):
- pp3c1_26270v3.1
